Carbohydrate metabolism > sucrose metabolism > triose-phosphate translocation > triose phosphate:phosphate translocator
Capsicum annuum, MapMan bin assignment (PLAZA 5.0)

Identifier: 3.1.1.1
Parent bin: Carbohydrate metabolism > sucrose metabolism > triose-phosphate translocation

Genes assigned to this bin (1):
- CAN.G313.17
